Type IVB secretion/DNA transfer system in Bacteriovorax stolpii DSM 12778

Genome GCF_002872415.1 (Bdellovibrionota); 1 of 7 orthologous groups present.

- DotG, Type IVB secretion/DNA transfer system protein DotG/IcmE, contains pentapeptide repeats (COG1357): C0V70_RS07910 (WP_102243324.1, 185 aa)
Not found in this genome: DotC (COG6034), DotD (COG6035), DotE (COG6036), DotF (COG6037), DotH (COG6038), DotN (COG6039)
